A KEGG organism pathway
Organism: Solanum pennellii (Eukaryotes > Plants > Eudicots > Nightshade family)
The steps and any description are KEGG's general ones. This genome's genes are matched to them by orthology.

Reactions:
  Plastoquinol + Oxidized plastocyanin => Plastoquinone + Reduced plastocyanin. Plastoquinol + 2 Oxidized plastocyanin + 2 H+ <=> Plastoquinone + 2 Reduced plastocyanin + 4 H+ (R03817, EC 7.1.1.6). Catalysed by cytochrome b6-f complex iron-sulfur subunit: 107007225.
  Plastoquinone + H2O => Plastoquinol + Oxygen. 2 H2O + 2 Plastoquinone + 4 hn <=> Oxygen + 2 Plastoquinol (R09503, EC 1.10.3.9). Catalysed by photosystem II P680 reaction center D1 protein: psbA (34925861); photosystem II P680 reaction center D2 protein: psbD (34925944).
  Reduced plastocyanin + Oxidized ferredoxin => Oxidized plastocyanin + Reduced ferredoxin. Reduced plastocyanin + Oxidized ferredoxin + hn <=> Oxidized plastocyanin + Reduced ferredoxin (R09542, EC 1.97.1.12). Catalysed by photosystem I P700 chlorophyll a apoprotein A1: psaA (34925837); photosystem I P700 chlorophyll a apoprotein A2: psaB (34925836); photosystem I iron-sulfur center: psaC (34925894).

Other genes on the map:
  psbB (34925877): photosystem II CP47 chlorophyll apoprotein [K02704]
  psbC (34925874): photosystem II CP43 chlorophyll apoprotein [K02705]
  psbE (34925909): photosystem II cytochrome b559 alpha subunit [K02707]
  psbF (34925884): photosystem II cytochrome b559 beta subunit [K02708]
  psbH (34925906): photosystem II phosphoprotein [K02709]
  psbI (34925918): photosystem II protein I [K02710]
  psbJ (34925839): photosystem II protein J [K02711]
  psbK (34925952): photosystem II protein K [K02712]
  psbL (34925935): photosystem II protein L [K02713]
  psbM (34925922): photosystem II protein M [K02714]
  107010928: oxygen-evolving enhancer protein 1, chloroplastic [K02716]
  107010992: oxygen-evolving enhancer protein 1, chloroplastic [K02716]
  107025038: oxygen-evolving enhancer protein 1, chloroplastic-like [K02716]
  107014924: psbP-like protein 1, chloroplastic [K02717]
  107025687: oxygen-evolving enhancer protein 2, chloroplastic [K02717]
  107002658: photosynthetic NDH subunit of lumenal location 3, chloroplastic [K08901]
  107011098: oxygen-evolving enhancer protein 3, chloroplastic [K08901]
  107020625: photosynthetic NDH subunit of lumenal location 2, chloroplastic isoform X1 [K08901]
  107006640: photosystem II 10 kDa polypeptide, chloroplastic-like [K03541]
  107025836: photosystem II 10 kDa polypeptide, chloroplastic [K03541]
  107023373: photosystem II 22 kDa protein, chloroplastic [K03542]
  psbT (34925936): photosystem II protein T [K02718]
  107021036: photosystem II reaction center W protein, chloroplastic-like [K02721]
  107031507: photosystem II reaction center W protein, chloroplastic-like [K02721]
  107002217: photosystem II core complex proteins psbY, chloroplastic [K02723]
  psbZ (34925892): photosystem II protein Z [K02724]
  107023962: photosystem II repair protein PSB27-H1, chloroplastic [K08902]
  107031497: photosystem II reaction center Psb28 protein [K08903]
  107023072: photosystem I reaction center subunit II, chloroplastic [K02692]
  107023293: photosystem I reaction center subunit IV A, chloroplastic [K02693]
  107031163: photosystem I reaction center subunit IV B, chloroplastic [K02693]
  107010906: photosystem I reaction center subunit III, chloroplastic-like [K02694]
  107010907: photosystem I reaction center subunit III, chloroplastic-like [K02694]
  107026325: photosystem I reaction center subunit V, chloroplastic [K08905]
  107007126: photosystem I reaction center subunit VI, chloroplastic-like [K02695]
  107023091: photosystem I reaction center subunit VI-1, chloroplastic [K02695]
  psaI (34925887): photosystem I subunit VIII [K02696]
  psaJ (34925879): photosystem I subunit IX [K02697]
  107028828: photosystem I reaction center subunit psaK, chloroplastic [K02698]
  107022538: photosystem I reaction center subunit XI, chloroplastic [K02699]
  107022540: photosystem I reaction center subunit XI, chloroplastic-like [K02699]
  107028811: photosystem I reaction center subunit N, chloroplastic [K02701]
  107023418: photosystem I subunit O [K14332]
  petA (34925960): cytochrome f [K02634]
  petB (34925924): cytochrome b6 [K02635]
  petD (34925957): cytochrome b6/f complex subunit IV [K02637]
  petG (34925937): cytochrome b6/f complex subunit V [K02640]
  petN (34925911): cytochrome b6/f complex subunit VIII [K03689]
  107017609: plastocyanin, chloroplastic [K02638]
  107002388: ferredoxin-1, chloroplastic [K02639]
  107002934: ferredoxin, root R-B1-like [K02639]
  107004460: ferredoxin, root R-B2-like [K02639]
  107007346: ferredoxin-like [K02639]
  107015075: ferredoxin C 1, chloroplastic [K02639]
  107017484: ferredoxin, root R-B2-like [K02639]
  107020296: ferredoxin, root R-B2 [K02639]
  107023405: uncharacterized protein LOC107023405 [K02639]
  107028445: ferredoxin C 2, chloroplastic [K02639]
  107032013: ferredoxin [K02639]
  114074181: ferredoxin-1, chloroplastic-like [K02639]
  107008962: ferredoxin--NADP reductase, leaf-type isozyme, chloroplastic-like isoform X1 [K02641; EC 1.18.1.2]
  107011119: ferredoxin--NADP reductase, leaf-type isozyme, chloroplastic [K02641; EC 1.18.1.2]
  107011672: ferredoxin--NADP reductase, root-type isozyme, chloroplastic [K02641; EC 1.18.1.2]
  107009052: cytochrome c6, chloroplastic [K08906]
  atpE (34925844): ATP synthase CF1 epsilon subunit [K02114]
  atpB (34925939): ATP synthase CF1 beta subunit [K02112; EC 7.1.2.2, 7.2.2.1]
  107007189: ATP synthase gamma chain, chloroplastic-like isoform X1 [K02115]
  107011082: ATP synthase gamma chain, chloroplastic [K02115]
  atpA (34925920): ATP synthase CF1 alpha subunit [K02111; EC 7.1.2.2, 7.2.2.1]
  107006044: ATP synthase delta chain, chloroplastic [K02113]
  107020682: ATP synthase subunit delta, chloroplastic [K02113]
  107023052: ATP synthase subunit b', chloroplastic [K02109]
  114077502: ATP synthase subunit b', chloroplastic-like [K02109]
  114078407: LOW QUALITY PROTEIN: uncharacterized protein LOC114078407 [K02109]
  atpF (34925965): ATP synthase CF0 subunit I [K02109]
  atp8 (34926034): ATP synthase subunit 8 [K02109]
  atpH (34925923): ATP synthase CF0 subunit III [K02110]
  atpI (34925913): ATP synthase CF0 subunit IV [K02108]

Compounds on the reference map, across all species:
H2O; ATP; NADPH; NADP+; Oxygen; ADP; Orthophosphate; Manganese; H+; Plastoquinone; Plastoquinol

The pathway described above: Photosynthesis - Solanum pennellii
KEGG pathway spen00195
Class: Metabolism > Energy metabolism

Photosynthesis in green plants and specialized bacteria is the process of utilizing light energy to synthesize organic compounds from carbon dioxide and water. It consists of the light dependent part (light reaction) and the light independent part (dark reaction, carbon fixation). The light reaction takes place in thylakoid, a membrane-bound compartment inside chloroplasts and cyanobacteria. The light energy is used by photosystems I and II to generate proton motive force and reducing power (NADPH or NADH). The proton motive force is used by ATP synthase to generate ATP, essentially in the same way as the mitochondrial respiratory chain. The supplies of ATP and NAD(P)H are then used to fix carbon dioxide.

Modules complete in this genome:
  F-type ATPase, prokaryotes and chloroplasts (M00157)
  Photosystem II (M00161)
  Photosystem I (M00163)

Related pathways:
  Photosynthesis - antenna proteins; Carbon fixation by Calvin cycle
